# Klebsiella pneumoniae FDAARGOS_630

Carbohydrate-active enzymes of this genome, by CAZy family (locus or protein name [GenBank protein]).
Taxonomy ID: 573
Lineage: cellular organisms; Bacteria; Pseudomonadati; Pseudomonadota; Gammaproteobacteria; Enterobacterales; Enterobacteriaceae; Klebsiella; complex; Klebsiella pneumoniae
Glycoside Hydrolases (GH) in 63 proteins; GlycosylTransferases (GT) in 46 proteins; Polysaccharide Lyases (PL) in 1 proteins; Carbohydrate Esterases (CE) in 5 proteins; Carbohydrate-Binding Modules (CBM) in 13 proteins

GH1 (8): FOB38_26625 [QET11659.1]; FOB38_03575 (AscB) [QET07429.1]; FOB38_26535 [QET11642.1]; FOB38_25195 [QET11391.1]; FOB38_07150 [QET08072.1]; FOB38_27715 [QET11855.1]; FOB38_25615 [QET11468.1]; FOB38_12590 [QET09081.1]
GH2 (1): FOB38_08990 [QET08409.1]
GH3 (2): FOB38_11315 (NagZ) [QET08844.1]; FOB38_03615 (BglX) [QET07435.1]
GH4 (7): FOB38_08560 [QET08333.1]; FOB38_18145 [QET10099.1]; FOB38_18875 [QET10232.1]; FOB38_21535 [QET10702.1]; FOB38_10230 [QET08645.1]; FOB38_10635 [QET08719.1]; FOB38_21125 [QET10633.1]
GH5+CBM35 (1): FOB38_26530 [QET11641.1]
GH8 (2): FOB38_22190 [QET10823.1]; FOB38_22230 (BcsZ) [QET10830.1]
GH13 (4): FOB38_07815 [QET08197.1]; FOB38_21945 [QET10778.1]; FOB38_04685 (AmyA) [QET07626.1]; FOB38_18135 (TreC) [QET10097.1]
GH18 (1): FOB38_10800 [QET08751.1]
GH23 (5): FOB38_27420 (MltF) [QET11797.1]; FOB38_17120 (SltY) [QET09918.1]; FOB38_24855 (MltC) [QET12103.1]; FOB38_19185 [QET10292.1]; FOB38_05315 (EmtA) [QET07741.1]
GH23+CBM50+CBM50 (1): FOB38_15905 (MltD) [QET09693.1]
GH24 (1): FOB38_04455 [QET07583.1]
GH31 (2): FOB38_21525 (YicI) [QET10700.1]; FOB38_12565 [QET09076.1]
GH32 (2): FOB38_25555 [QET12111.1]; FOB38_14355 [QET09400.1]
GH36 (1): FOB38_20480 [QET10513.1]
GH37 (2): FOB38_22295 (TreF) [QET10842.1]; FOB38_05325 [QET07743.1]
GH39 (1): FOB38_03955 [QET07497.1]
GH42 (1): FOB38_14790 [QET09483.1]
GH43 (1): FOB38_16480 [QET09797.1]
GH43+CBM91 (2): FOB38_17805 [QET10040.1]; FOB38_24760 [QET11310.1]
GH53 (1): FOB38_14795 [QET09484.1]
GH77 (1): FOB38_22720 (MalQ) [QET10925.1]
GH78 (1): FOB38_07545 [QET08149.1]
GH102 (1): FOB38_25975 (MltA) [QET11536.1]
GH103 (1): FOB38_26710 (MltB) [QET11676.1]
GH104 (1): FOB38_24375 [QET11237.1]
GH105 (1): FOB38_04850 [QET07654.1]
GH186 (2): FOB38_11525 (MdoG) [QET11997.1]; FOB38_07240 [QET08090.1]
GHnc (4): FOB38_00505 [QET06904.1]; FOB38_21950 [QET10779.1]; FOB38_01870 [QET07110.1]; FOB38_11360 (YceG) [QET11992.1]
GT2 (13): FOB38_21740 [QET10741.1]; FOB38_18820 (PgaC) [QET10221.1]; FOB38_03940 [QET07494.1]; FOB38_22170 (BcsA) [QET10819.1]; FOB38_04065 [QET07516.1]; FOB38_22220 (BcsA) [QET12086.1]; FOB38_21750 [QET10743.1]; FOB38_11520 (MdoH) [QET08880.1]; FOB38_01650 [QET07078.1]; FOB38_22410 (ArnC) [QET10864.1]; FOB38_04075 [QET07517.1]; FOB38_21815 [QET10755.1]; FOB38_01655 [QET07079.1]
GT4 (5): FOB38_04070 [QET11920.1]; FOB38_21760 [QET10745.1]; FOB38_03950 [QET07496.1]; FOB38_03960 [QET07498.1]; FOB38_21755 [QET10744.1]
GT5 (1): FOB38_22670 (GlgA) [QET10916.1]
GT9 (5): FOB38_21765 (RfaQ) [QET10746.1]; FOB38_21790 (RfaC) [QET10750.1]; FOB38_21795 (RfaF) [QET10751.1]; FOB38_21775 (fragment) [QET10748.1]; FOB38_10900 [QET08771.1]
GT19 (1): FOB38_16060 (LpxB) [QET09716.1]
GT20 (1): FOB38_04835 (OtsA) [QET07651.1]
GT26 (1): FOB38_20005 (RffM) [QET10429.1]
GT28 (1): FOB38_16580 (MurG) [QET09816.1]
GT30 (1): FOB38_21745 [QET10742.1]
GT35 (2): FOB38_22715 (MalP) [QET10924.1]; FOB38_22675 [QET10917.1]
GT51 (4): FOB38_16220 (MrcB) [QET09748.1]; FOB38_27585 (PbpC) [QET11829.1]; FOB38_23595 (MtgA) [QET11091.1]; FOB38_22815 (MrcA) [QET10943.1]
GT56 (1): FOB38_20015 [QET10431.1]
GT73 (1): FOB38_21785 [QET10749.1]
GT83 (1): FOB38_22425 (ArnT) [QET10867.1]
GT107+GT107 (1): FOB38_00675 [QET06935.1]
GT111+GT8 (1): FOB38_04055 [QET07514.1]
GT119 (2): FOB38_16585 (FtsW) [QET09817.1]; FOB38_13525 (MrdB) [QET09241.1]
GT120 (1): FOB38_20010 (WzyE) [QET10430.1]
GT121 (1): FOB38_21780 [QET12081.1]
GTnc (1): FOB38_03945 [QET07495.1]
PL22 (1): FOB38_25530 [QET11452.1]
CE4 (1): FOB38_08070 (PuuE) [QET08243.1]
CE4+GH153 (1): FOB38_18815 (PgaB) [QET10220.1]
CE8 (1): FOB38_12900 [QET09143.1]
CE9 (1): FOB38_13360 (NagA) [QET09219.1]
CE11 (1): FOB38_16550 (LpxC) [QET09810.1]
CBM34+GH13 (1): FOB38_15240 (MalZ) [QET09570.1]
CBM41+CBM48+GH13 (1): FOB38_16235 (PulA) [QET09751.1]
CBM48+GH13 (2): FOB38_22655 (GlgB) [QET10913.1]; FOB38_22660 (GlgX) [QET10914.1]
CBM50 (4): FOB38_08350 (LysM) [QET08295.1]; FOB38_26345 (NlpD) [QET11605.1]; FOB38_04940 (MepM) [QET07672.1]; FOB38_25270 [QET11405.1]